Pathway: Virion - Adenovirus - Neophocaena asiaeorientalis asiaeorientalis (Yangtze finless porpoise)
KEGG pathway nasi03267
Organism: Neophocaena asiaeorientalis asiaeorientalis (Yangtze finless porpoise) (Eukaryotes > Animals > Mammals > Artiodactyla)
Projected from a reference pathway through KEGG orthologs, so not all of it need apply to this organism.
Class: Genetic Information Processing > Information processing in viruses

Genes
* 112403442: membrane cofactor protein-like [K04007]
* 112403482: membrane cofactor protein-like isoform X1 [K04007]
* CD80 (112412948): T-lymphocyte activation antigen CD80 isoform X1 [K05412]
* CD86 (112416004): T-lymphocyte activation antigen CD86 isoform X1 [K05413]
* CXADR (112390955): coxsackievirus and adenovirus receptor [K06788]
